Organism: Camptotheca acuminata
Source: CacuminataCyc enzyme list, placed on PMN pathways by enzyme name (computationally predicted pathway/genome database)

Reaction steps:
1. 5-phospho-α-D-ribose 1-diphosphate + L-glutamine + H2O => 5-phospho-β-D-ribosylamine + diphosphate + L-glutamate (EC 2.4.2.14)
   enzyme: amidophosphoribosyltransferase, encoded by CACGENE13949, CACGENE20095
2. 5-phospho-β-D-ribosylamine + ATP + glycine => H+ + ADP + phosphate + N1-(5-phospho-β-D-ribosyl)glycinamide (EC 6.3.4.13)
   no enzyme is linked to this step in the database
3. an N10-formyltetrahydrofolate + N1-(5-phospho-β-D-ribosyl)glycinamide => a tetrahydrofolate + N2-formyl-N1-(5-phospho-β-D-ribosyl)glycinamide + H+ (EC 2.1.2.2)
   enzyme: phosphoribosylglycinamide formyltransferase, encoded by CACGENE03535
4. ATP + N2-formyl-N1-(5-phospho-β-D-ribosyl)glycinamide + L-glutamine + H2O => H+ + L-glutamate + ADP + phosphate + 2-(formamido)-N1-(5-phospho-β-D-ribosyl)acetamidine (EC 6.3.5.3)
   enzyme: phosphoribosylformylglycinamide synthetase, encoded by CACGENE06439
5. ATP + 2-(formamido)-N1-(5-phospho-β-D-ribosyl)acetamidine => H+ + ADP + phosphate + 5-amino-1-(5-phospho-β-D-ribosyl)imidazole (EC 6.3.3.1)
   enzyme: phosphoribosylformylglycinamide cyclo-ligase, encoded by CACGENE16021, CACGENE18283
6. 5-amino-1-(5-phospho-β-D-ribosyl)imidazole + CO2 <=> 2 H+ + 5-amino-1-(5-phospho-D-ribosyl)imidazole-4-carboxylate (EC 4.1.1.21)
   enzyme: phosphoribosylaminoimidazole carboxylase, encoded by CACGENE00410
7. ATP + 5-amino-1-(5-phospho-D-ribosyl)imidazole-4-carboxylate + L-aspartate => H+ + ADP + phosphate + 5'-phosphoribosyl-4-(N-succinocarboxamide)-5-aminoimidazole (EC 6.3.2.6)
   enzyme: phosphoribosylaminoimidazole-succinocarboxamide synthase, encoded by CACGENE07752
8. 5'-phosphoribosyl-4-(N-succinocarboxamide)-5-aminoimidazole => fumarate + 5-amino-1-(5-phospho-D-ribosyl)imidazole-4-carboxamide (EC 4.3.2.2)
   enzyme: 5'-phosphoribosyl-4-(N-succinocarboxamide)-5-aminoimidazole lyase, encoded by CACGENE19924
9. an N10-formyltetrahydrofolate + 5-amino-1-(5-phospho-D-ribosyl)imidazole-4-carboxamide => a tetrahydrofolate + 5-formamido-1-(5-phospho-D-ribosyl)-imidazole-4-carboxamide (EC 2.1.2.3)
   enzyme: AICAR transformylase, encoded by CACGENE20114
10. 5-formamido-1-(5-phospho-D-ribosyl)-imidazole-4-carboxamide => IMP + H2O (EC 3.5.4.10)
   enzyme: IMP cyclohydrolase, encoded by CACGENE20114
11. IMP + H2O + NAD+ <=> XMP + NADH + H+ (EC 1.1.1.205)
   enzyme: inosine 5'-monophosphate dehydrogenase, encoded by CACGENE09304
12. XMP + H2O + L-glutamine + ATP => 2 H+ + L-glutamate + GMP + diphosphate + AMP (EC 6.3.5.2)
   enzyme: xanthosine-5'-phosphate:L-glutamine amido-ligase (AMP-forming), encoded by CACGENE25745
13. ATP + GMP <=> ADP + GDP (EC 2.7.4.8)
   enzyme: guanylate kinase, encoded by CACGENE02824, CACGENE05103
14. ATP + GDP => ADP + GTP (EC 2.7.4.6)
   no enzyme is linked to this step in the database
15. GDP + a reduced thioredoxin => dGDP + an oxidized thioredoxin + H2O (EC 1.17.4.1)
   enzyme: ribonucleoside-diphosphate reductase, encoded by CACGENE26439, CACGENE12822, CACGENE19080, CACGENE21883, CACGENE02826, CACGENE24788, CACGENE24790, CACGENE05870
16. ATP + dGDP => ADP + dGTP (EC 2.7.4.6)
   no enzyme is linked to this step in the database
17. L-aspartate + IMP + GTP => adenylosuccinate + phosphate + GDP + 2 H+ (EC 6.3.4.4)
   enzyme: adenylosuccinate synthetase, encoded by CACGENE05095
18. adenylosuccinate => AMP + fumarate (EC 4.3.2.2)
   enzyme: adenylosuccinate lyase, encoded by CACGENE19924
19. ATP + AMP <=> 2 ADP (EC 2.7.4.3)
   enzyme: adenylate kinase, encoded by CACGENE07259, CACGENE12157, CACGENE12320, CACGENE16333, CACGENE18826, CACGENE19856, CACGENE01953, CACGENE23895, CACGENE04631
20. ADP + a reduced thioredoxin => dADP + an oxidized thioredoxin + H2O (EC 1.17.4.1)
21. ATP + dADP => ADP + dATP (EC 2.7.4.6)

Genes (32): CACGENE13949, CACGENE20095, CACGENE03535, CACGENE06439, CACGENE16021, CACGENE18283, CACGENE00410, CACGENE07752, CACGENE19924, CACGENE20114, CACGENE09304, CACGENE25745, CACGENE02824, CACGENE05103, CACGENE26439, CACGENE12822, CACGENE19080, CACGENE21883, CACGENE02826, CACGENE24788, CACGENE24790, CACGENE05870, CACGENE05095, CACGENE07259, CACGENE12157, CACGENE12320, CACGENE16333, CACGENE18826, CACGENE19856, CACGENE01953, CACGENE23895, CACGENE04631

The pathway described above is: superpathway of purine nucleotides de novo biosynthesis I

Identifier: PWY-841
Synonyms: purine biosynthesis 2
Pathway class: Purine Nucleotide De Novo Biosynthesis
Sub-pathways: guanosine deoxyribonucleotides de novo biosynthesis I; guanosine ribonucleotides de novo biosynthesis; adenosine ribonucleotides de novo biosynthesis; inosine-5'-phosphate biosynthesis II; 5-aminoimidazole ribonucleotide biosynthesis I
Linked pathways: glycine -> glycine biosynthesis I
Evidence in the reference record: computational

Summary (from the reference record of this pathway):
Purine nucleotides participate in many aspects of cellular metabolism including the structure of DNA and RNA, serving as enzyme cofactors, functioning in cellular signaling, acting as phosphate group donors, and generating cellular energy. Maintenance of the proper balance of intracellular pools of these nucleotides is critical to normal function. This occurs through a combination of de novo biosynthesis and salvage pathways for pre-existing purine bases, nucleosides and nucleotides. The de novo biosynthetic pathway for purine nucleotides is highly conserved among organisms, but its regulation and the organization of the genes encoding the enzymes vary. This fourteen step pathway contains ten steps that branch at IMP to form AMP and GMP, each in two steps. Regulation of the pathway has been well studied in microbes such as Escherichia coli, Bacillus subtilis and Saccharomyces cerevisiae, but little is known about its regulation in higher eukaryotes (metazoa and plants [PMID 8938402]). The pathway appears to vary in archaea [PMID 9150241]. Some organisms, such as the mycoplasmas, do not biosynthesize purine and pyrimidine bases de novo and must rely on salvage pathways [PMID 11737647]. In Saccharomyces cerevisiae regulation of the pathway occurs at both the enzyme level as shown in this pathway, and at the genetic level. For example, at the genetic level positive-acting regulatory proteins Bas1 and Pho2 and biosynthetic intermediates 5'-phosphoribosyl-4-(N-succinocarboxamide)-5-aminoimidazole and/or 5-amino-1-(5-phospho-D-ribosyl)imidazole-4-carboxamide are required to derepress ADE gene expression. Reviewed in [PMID 17052198] and [PMID 1574589].
